Pathway: Cysteine and methionine metabolism - Myroides profundi
KEGG pathway mpw00270
Organism: Myroides profundi (Prokaryotes > Bacteria > Bacteroidota > Myroides)
The steps and any description are KEGG's general ones. This genome's genes are matched to them by orthology.
Class: Metabolism > Amino acid metabolism

Cysteine and methionine are sulfur-containing amino acids. Cysteine is synthesized from serine through different pathways in different organism groups. In bacteria and plants, cysteine is converted from serine (via acetylserine) by transfer of hydrogen sulfide. In animals, methionine-derived homocysteine is used as sulfur source and its condensation product with serine (cystathionine) is converted to cysteine. Cysteine is metabolized to pyruvate in multiple routes. Methionine is an essential amino acid, which animals cannot synthesize. In bacteria and plants, methionine is synthesized from aspartate. S-Adenosylmethionine (SAM), synthesized from methionine and ATP, is a methyl group donor in many important transfer reactions including DNA methylation for regulation of gene expression. SAM may also be used to regenerate methionine in the methionine salvage pathway.

## Cysteine biosynthesis, serine => cysteine (module M00021, complete in this genome)
1. L-Serine <=> O-Acetyl-L-serine. L-Serine + Acetyl-CoA <=> O-Acetyl-L-serine + CoA (R00586, EC 2.3.1.30). Catalysed by serine O-acetyltransferase: MPR_2516, MPR_1883.
2. O-Acetyl-L-serine + Hydrogen sulfide => L-Cysteine. O-Acetyl-L-serine + Hydrogen sulfide <=> L-Cysteine + Acetate (R00897, EC 2.5.1.47). Catalysed by cysteine synthase: MPR_2517, MPR_1882.

## Methionine biosynthesis, aspartate => homoserine => methionine (module M00017, partly present)
1. L-Aspartate => 4-Phospho-L-aspartate. ATP + L-Aspartate <=> ADP + 4-Phospho-L-aspartate (R00480, EC 2.7.2.4). Catalysed by aspartate kinase: MPR_0197, MPR_0752; bifunctional aspartokinase / homoserine dehydrogenase 1: MPR_0304, MPR_1490.
2. 4-Phospho-L-aspartate => L-Aspartate 4-semialdehyde. L-Aspartate 4-semialdehyde + Orthophosphate + NADP+ <=> 4-Phospho-L-aspartate + NADPH + H+ (R02291, EC 1.2.1.11). Catalysed by aspartate-semialdehyde dehydrogenase: MPR_0267.
3. L-Aspartate 4-semialdehyde <=> L-Homoserine. L-Homoserine + NAD+ <=> L-Aspartate 4-semialdehyde + NADH + H+ (R01773, EC 1.1.1.3). Catalysed by bifunctional aspartokinase / homoserine dehydrogenase 1: MPR_0304, MPR_1490. Alternatively: L-Homoserine + NADP+ <=> L-Aspartate 4-semialdehyde + NADPH + H+ (R01775, EC 1.1.1.3). Catalysed by bifunctional aspartokinase / homoserine dehydrogenase 1: MPR_0304, MPR_1490.
4. L-Homoserine <=> O-Succinyl-L-homoserine. Reaction R01777. No gene is listed for this step.
5. O-Succinyl-L-homoserine => L-Cystathionine. Reaction R03260. No gene is listed for this step.
6. From the product of step 3: L-Homoserine => O-Phospho-L-homoserine. ATP + L-Homoserine <=> ADP + O-Phospho-L-homoserine (R01771, EC 2.7.1.39). Catalysed by homoserine kinase: MPR_1491.
7. O-Phospho-L-homoserine => L-Cystathionine. Reaction R13363. No gene is listed for this step.
8. L-Cystathionine => L-Homocysteine. Reaction R01286. No gene is listed for this step.
9. L-Homocysteine => L-Methionine. 5-Methyltetrahydrofolate + L-Homocysteine <=> Tetrahydrofolate + L-Methionine (R00946, EC 2.1.1.13). Catalysed by 5-methyltetrahydrofolate--homocysteine methyltransferase: MPR_0302. Alternatively: 5-Methyltetrahydropteroyltri-L-glutamate + L-Homocysteine <=> Tetrahydropteroyltri-L-glutamate + L-Methionine (R04405, EC 2.1.1.14). Catalysed by 5-methyltetrahydropteroyltriglutamate--homocysteine methyltransferase: MPR_2711.

## Methionine degradation (module M00035, partly present)
1. L-Methionine => S-Adenosyl-L-methionine. Orthophosphate + Diphosphate + S-Adenosyl-L-methionine <=> ATP + L-Methionine + H2O (R00177, EC 2.5.1.6). Catalysed by S-adenosylmethionine synthetase: MPR_1119.
2. S-Adenosyl-L-methionine => S-Adenosyl-L-homocysteine. Reaction R04858. No gene is listed for this step.
3. S-Adenosyl-L-homocysteine => L-Homocysteine. Reaction R00192. No gene is listed for this step.
4. L-Serine + L-Homocysteine => L-Cystathionine. L-Serine + L-Homocysteine <=> L-Cystathionine + H2O (R01290, EC 4.2.1.22). Catalysed by cystathionine beta-synthase: MPR_0888.

## Further reactions
S-Adenosylmethioninamine => 5'-Methylthioadenosine. S-Adenosylmethioninamine + Putrescine <=> 5'-Methylthioadenosine + Spermidine (R01920, EC 2.5.1.16). Catalysed by spermidine synthase: MPR_1692.
5'-Methylthioadenosine => 5-Methylthio-D-ribose. 5'-Methylthioadenosine + H2O <=> Adenine + 5-Methylthio-D-ribose (R01401, EC 3.2.2.9). Catalysed by adenosylhomocysteine nucleosidase: MPR_0099.
S-Adenosyl-L-homocysteine => S-Ribosyl-L-homocysteine. S-Adenosyl-L-homocysteine + H2O <=> S-Ribosyl-L-homocysteine + Adenine (R00194, EC 3.2.2.9). Catalysed by adenosylhomocysteine nucleosidase: MPR_0099.
Methanethiol => L-Methionine. O-Acetyl-L-homoserine + Methanethiol <=> L-Methionine + Acetate (R00651, EC 2.5.1.49). Catalysed by O-acetylhomoserine (thiol)-lyase: MPR_0307.
O-Acetyl-L-homoserine => L-Homocysteine. O-Acetyl-L-homoserine + Hydrogen sulfide <=> L-Homocysteine + Acetate (R01287, EC 2.5.1.49). Catalysed by O-acetylhomoserine (thiol)-lyase: MPR_0307.
O-Acetyl-L-homoserine => L-Homocysteine. O-Acetyl-L-homoserine + Thiosulfate + Thioredoxin + H+ <=> L-Homocysteine + Sulfite + Thioredoxin disulfide + Acetate (R02026). Catalysed by O-acetylhomoserine (thiol)-lyase: MPR_0307.
2-Oxobutanoate <=> (S)-2-Aminobutanoate. (S)-2-Aminobutanoate + 2-Oxoglutarate <=> 2-Oxobutanoate + L-Glutamate (R10991, EC 2.6.1.42). Catalysed by branched-chain amino acid aminotransferase: MPR_0857, MPR_2536.
O-Succinyl-L-homoserine => L-Homocysteine. O-Succinyl-L-homoserine + Hydrogen sulfide <=> L-Homocysteine + Succinate (R01288, EC 2.5.1.-). Catalysed by O-succinylhomoserine sulfhydrylase: MPR_0303.
3-Sulfino-L-alanine => 3-Sulfinylpyruvate. 3-Sulfino-L-alanine + 2-Oxoglutarate <=> 3-Sulfinylpyruvate + L-Glutamate (R02619, EC 2.6.1.1). Catalysed by aspartate aminotransferase: MPR_0429, MPR_2555.
Mercaptopyruvate => Pyruvate. Mercaptopyruvate + Thioredoxin <=> Hydrogen sulfide + Pyruvate + Thioredoxin disulfide (R03105, EC 2.8.1.2). Catalysed by thiosulfate/3-mercaptopyruvate sulfurtransferase: MPR_1048.
L-Cysteine <=> Mercaptopyruvate. L-Cysteine + 2-Oxoglutarate <=> Mercaptopyruvate + Glutamate (R00896, EC 2.6.1.1). Catalysed by aspartate aminotransferase: MPR_0429, MPR_2555.
L-Cysteate <=> 3-Sulfopyruvate. L-Cysteate + 2-Oxoglutarate <=> 3-Sulfopyruvate + L-Glutamate (R02433, EC 2.6.1.1). Catalysed by aspartate aminotransferase: MPR_0429, MPR_2555.
L-Serine => Dehydroalanine. L-Serine <=> Dehydroalanine + H2O (R00590, EC 4.3.1.17). Catalysed by L-serine dehydratase: MPR_1054.
O-Phospho-L-serine <=> 3-Phosphonooxypyruvate. O-Phospho-L-serine + 2-Oxoglutarate <=> 3-Phosphonooxypyruvate + L-Glutamate (R04173, EC 2.6.1.52). Catalysed by phosphoserine aminotransferase: MPR_0945.
3-Phosphonooxypyruvate <=> 3-Phospho-D-glycerate. 3-Phospho-D-glycerate + NAD+ <=> 3-Phosphonooxypyruvate + NADH + H+ (R01513, EC 1.1.1.95). Catalysed by D-3-phosphoglycerate dehydrogenase / 2-oxoglutarate reductase: MPR_0946, MPR_1907, MPR_3591.
O-Phospho-L-serine => L-Cysteine. O-Phospho-L-serine + Hydrogen sulfide <=> L-Cysteine + Orthophosphate (R07274, EC 2.5.1.47). Catalysed by cysteine synthase: MPR_2517, MPR_1882.
L-Methionine S-oxide => L-Methionine. L-Methionine + Thioredoxin disulfide + H2O <=> L-Methionine S-oxide + Thioredoxin (R02025, EC 1.8.4.14). Catalysed by L-methionine (R)-S-oxide reductase: MPR_3298.
(2R)-3-Sulfolactate <=> 3-Sulfopyruvate. (2R)-3-Sulfolactate + NAD+ <=> 3-Sulfopyruvate + NADH + H+ (R07136, EC 1.1.1.37). Catalysed by malate dehydrogenase: MPR_1249.

## Compounds on the reference map, across all species
S-Adenosyl-L-methionine; S-Adenosyl-L-homocysteine; Pyruvate; L-Alanine; L-Aspartate; Glutathione; Sulfate; L-Serine; L-Methionine; Sulfite; L-Cysteine; 2-Oxobutanoate; L-Homocysteine; 5'-Methylthioadenosine; 3-Phospho-D-glycerate; L-Homoserine; Hydrogen sulfide; Methanethiol; L-Aspartate 4-semialdehyde; L-Cystine; L-Cysteate; 3-Sulfino-L-alanine; D-Cysteine; Mercaptopyruvate; O-Acetyl-L-serine; O-Phospho-L-serine; O-Acetyl-L-homoserine; O-Phospho-L-homoserine; O-Succinyl-L-homoserine; S-Adenosylmethioninamine; 4-Methylthio-2-oxobutanoic acid; 1-Aminocyclopropane-1-carboxylate; L-Homocystine; Thiocysteine; Dehydroalanine; L-Cystathionine; (S)-2-Aminobutanoate; L-Methionine S-oxide; 4-Phospho-L-aspartate; 5-Methylthio-D-ribose; N-Formylmethionine; 3-Phosphonooxypyruvate; S-Inosyl-L-homocysteine; S-Ribosyl-L-homocysteine; S-Methyl-5-thio-D-ribose 1-phosphate; S-Methyl-5-thio-D-ribulose 1-phosphate; Nicotianamine; Aminoacyl-L-methionine; S-Glutathionyl-L-cysteine; 3-Sulfinylpyruvate; 3-Sulfopyruvate; 3-Mercaptolactate; S-Sulfo-L-cysteine; Ethylene; 3-(Methylthio)propanoate; Sulfur dioxide; 1-Deoxy-D-xylulose 5-phosphate; HSO3-; (S)-3-Sulfolactate; (2R)-3-Sulfolactate; 1,2-Dihydroxy-5-(methylthio)pent-1-en-3-one; 2,3-Diketo-5-methylthiopentyl-1-phosphate; 2-Hydroxy-3-keto-5-methylthiopentenyl-1-phosphate; N-Acyl-L-homoserine lactone; 5'-S-Methyl-5'-thioinosine; gamma-L-Glutamyl-L-2-aminobutyrate; Ophthalmate; S-Methyl-1-thio-D-xylulose 5-phosphate

## Modules complete in this genome
Cysteine biosynthesis, serine => cysteine (M00021)

## Related pathways
Glycolysis / Gluconeogenesis; Alanine, aspartate and glutamate metabolism; Glycine, serine and threonine metabolism; Valine, leucine and isoleucine biosynthesis; Taurine and hypotaurine metabolism; Glutathione metabolism; Pyruvate metabolism; Propanoate metabolism; Pantothenate and CoA biosynthesis; Terpenoid backbone biosynthesis; Sulfur metabolism
